Organism: Phyllostachys edulis
Source: MapMan bin assignment (PLAZA 5.0)

Core module (10):
PH02Gene06591, PH02Gene06601, PH02Gene10237, PH02Gene12560, PH02Gene14604, PH02Gene17387, PH02Gene26902, PH02Gene34526, PH02Gene43765, PH02Gene45296

CAK kinase module (5):
PH02Gene11549 PH02Gene11637 PH02Gene12717 PH02Gene16091 PH02Gene27261

MapMan bin: RNA biosynthesis > RNA polymerase II-dependent transcription > transcription initiation > TFIIh basal transcription factor complex
Identifier: 15.3.3.5
Parent bin: RNA biosynthesis > RNA polymerase II-dependent transcription > transcription initiation
Child terms with annotated genes: RNA biosynthesis > RNA polymerase II-dependent transcription > transcription initiation > TFIIh basal transcription factor complex > core module (10); RNA biosynthesis > RNA polymerase II-dependent transcription > transcription initiation > TFIIh basal transcription factor complex > CAK kinase module (5)
